Organism: Desulfosporosinus orientis DSM 765. Proteins placed by automatic annotation (unreviewed entries).

Sub-pathway: L-glutamate 5-semialdehyde from L-glutamate
Step 1 of 2: glutamate 5-kinase (EC 2.7.2.11). Genes: proB (Desor_3539, G7WH08)
  L-glutamate + ATP = L-glutamyl 5-phosphate + ADP [RHEA:14877]
Step 2 of 2: glutamate-5-semialdehyde dehydrogenase (EC 1.2.1.41). Genes: proA (Desor_3538, G7WH07)
  L-glutamate 5-semialdehyde + phosphate + NADP(+) = L-glutamyl 5-phosphate + NADPH + H(+) [RHEA:19541]

Sub-pathway: L-proline from L-glutamate 5-semialdehyde
Step 1 of 1: pyrroline-5-carboxylate reductase (EC 1.5.1.2). Genes: proC (Desor_3540, G7WH09)
  L-proline + NAD(+) = (S)-1-pyrroline-5-carboxylate + NADH + 2 H(+) [RHEA:14105]
  L-proline + NADP(+) = (S)-1-pyrroline-5-carboxylate + NADPH + 2 H(+) [RHEA:14109]

Pathway: L-proline biosynthesis (amino-acid biosynthesis) in Desulfosporosinus orientis DSM 765.
